Organism: Rhodovarius crocodyli. Proteins placed by automatic annotation (unreviewed entries).

Sub-pathway: phosphatidylglycerol from CDP-diacylglycerol
Step 2 of 2: phosphatidylglycerophosphatase (EC 3.1.3.27). Genes: EOD42_06720 (A0A437MIP5)
  a 1,2-diacyl-sn-glycero-3-phospho-(1'-sn-glycero-3'-phosphate) + H2O = a 1,2-diacyl-sn-glycero-3-phospho-(1'-sn-glycerol) + phosphate [RHEA:33751]

Pathway: phosphatidylglycerol biosynthesis (phospholipid metabolism) in Rhodovarius crocodyli.
